(S)-3-hydroxy-3-methylglutaryl-CoA degradation in Rhagologus leucostigma

Class: Metabolic intermediate metabolism. Proteins placed by automatic annotation (unreviewed entries).

Sub-pathway: acetoacetate from (S)-3-hydroxy-3-methylglutaryl-CoA
Step 1 of 1: hydroxymethylglutaryl-CoA lyase (EC 4.1.3.4). Genes: Hmgcll1 (RHALEU_R02062, A0A7K8BU38), Hmgcl (RHALEU_R02969, A0A7K8BX73)
  (3S)-3-hydroxy-3-methylglutaryl-CoA = acetoacetate + acetyl-CoA [RHEA:24404]
